Organism: Austwickia chelonae LK16-18, genome GCF_003391095.1 (Actinomycetota); 10 of 18 orthologous groups of one pathway present.

- Pgi, Glucose-6-phosphate isomerase (COG0166; EC 5.3.1.9): DX923_RS05350 (WP_205413127.1, 559 aa)
  alpha-D-glucose 6-phosphate = beta-D-fructose 6-phosphate
- PfkA, 6-phosphofructokinase, ATP- or PPi-dependent (COG0205; EC 2.7.1.11;EC 2.7.1.90): DX923_RS02140 (WP_116112358.1, 782 aa), DX923_RS06490 (WP_116113547.1, 403 aa)
  beta-D-fructose 6-phosphate + ATP = beta-D-fructose 1,6-bisphosphate + ADP + H(+); beta-D-fructose 6-phosphate + diphosphate = beta-D-fructose 1,6-bisphosphate + phosphate + H(+)
- RbsK, 6-phosphofructokinase, ribokinase family (COG0524; EC 2.7.1.11): DX923_RS00290 (WP_116111840.1, 317 aa), DX923_RS01125 (WP_116112074.1, 373 aa), DX923_RS01600 (WP_240322699.1, 339 aa), DX923_RS01660 (WP_116112229.1, 317 aa), DX923_RS03600 (WP_116112751.1, 316 aa), DX923_RS04620 (WP_116113031.1, 301 aa), DX923_RS05485 (WP_162872796.1, 292 aa), DX923_RS14635 (WP_116115832.1, 332 aa)
  beta-D-fructose 6-phosphate + ATP = beta-D-fructose 1,6-bisphosphate + ADP + H(+)
- Fba, Fructose bisphosphate aldolase, class II (COG0191; EC 4.1.2.13): DX923_RS11950 (WP_116115197.1, 340 aa)
  beta-D-fructose 1,6-bisphosphate = D-glyceraldehyde 3-phosphate + dihydroxyacetone phosphate
- TpiA, Triosephosphate isomerase (COG0149; EC 5.3.1.1): DX923_RS07840 (WP_116113910.1, 262 aa)
  D-glyceraldehyde 3-phosphate = dihydroxyacetone phosphate
- GapA, Glyceraldehyde-3-phosphate dehydrogenase (COG0057; EC 1.2.1.12): DX923_RS07830 (WP_116113907.1, 334 aa)
  D-glyceraldehyde 3-phosphate + phosphate + NAD(+) = (2R)-3-phospho-glyceroyl phosphate + NADH + H(+)
- Pgk, 3-phosphoglycerate kinase (COG0126; EC 2.7.2.3): DX923_RS07835 (WP_116113909.1, 402 aa)
  (2R)-3-phosphoglycerate + ATP = (2R)-3-phospho-glyceroyl phosphate + ADP
- GpmA, Phosphoglycerate mutase, BPG-dependent (COG0588; EC 5.4.2.11): DX923_RS11185 (WP_116114946.1, 247 aa)
  (2R)-2-phosphoglycerate = (2R)-3-phosphoglycerate
- Eno, Enolase (COG0148; EC 4.2.1.11): DX923_RS10225 (WP_116116278.1, 429 aa)
  (2R)-2-phosphoglycerate = phosphoenolpyruvate + H2O
- PykF, Pyruvate kinase (COG0469; EC 2.7.1.40): DX923_RS07675 (WP_116116222.1, 472 aa)
  pyruvate + ATP = phosphoenolpyruvate + ADP + H(+)
Not found in this genome: Glk (COG0837), Hxk (COG5026), OxdD (COG2140), Pfk2 (COG4809), Fba1 (COG3588), FbaB (COG1830), GpmI (COG0696), ApgM (COG3635)

Pathway or system: Glycolysis.
